MapMan bin: Carbohydrate metabolism > starch metabolism > degradation
Species: Zea mays
Database: MapMan bin assignment (PLAZA 5.0)
Identifier: 3.2.3
Parent bin: Carbohydrate metabolism > starch metabolism
Child terms with annotated genes: Carbohydrate metabolism > starch metabolism > degradation > phosphorylation (3); Carbohydrate metabolism > starch metabolism > degradation > dephosphorylation (3); Carbohydrate metabolism > starch metabolism > degradation > hydrolysis and phosphorolysis (17); Carbohydrate metabolism > starch metabolism > degradation > sugar translocation (4); Carbohydrate metabolism > starch metabolism > degradation > maltose metabolism (4)

Carbohydrate metabolism > starch metabolism > degradation > phosphorylation (3):
- Zm00001eb002680
- LOC100381411 (Alpha-glucan water dikinase 1 chloroplastic)
- LOC100274067 (uncharacterized LOC100274067)

Carbohydrate metabolism > starch metabolism > degradation > dephosphorylation (3):
- Zm00001eb042540
- LOC100216768 (uncharacterized LOC100216768)
- LOC732726 (uncharacterized LOC732726)

Carbohydrate metabolism > starch metabolism > degradation > hydrolysis and phosphorolysis (17):
- LOC100273029 (Alpha-amylase 1)
- LOC100383492 (putative alpha-amylase family protein)
- pho1 (starch phosphorylase1)
- LOC542472 (beta amylase 5)
- LOC103637673 (beta-amylase 3, chloroplastic)
- LOC541711 (pullulanase-type starch debranching enzyme 1)
- LOC100281767 (uncharacterized LOC100281767)
- LOC103634086 (alpha-amylase type A isozyme)
- LOC100381522 (uncharacterized LOC100381522)
- LOC100283908 (alpha-amylase)
- LOC100278364 (uncharacterized LOC100278364)
- LOC100502394 (Beta-amylase 3 chloroplastic)
- LOC542095 (isoamylase-type starch debranching enzyme ISO3)
- LOC100382206 (beta-amylase)
- LOC542522 (alpha-amylase)
- LOC103651265 (alpha-amylase 3, chloroplastic)
- LOC100273593 (uncharacterized LOC100273593)

Carbohydrate metabolism > starch metabolism > degradation > sugar translocation (4):
LOC541809 Zm00001eb003380 LOC100170248 LOC100283084

Carbohydrate metabolism > starch metabolism > degradation > maltose metabolism (4):
- Zm00001eb197360
- LOC100194185 (uncharacterized LOC100194185)
- LOC100285259 (uncharacterized LOC100285259)
- Zm00001eb002650
